A KEGG organism pathway
Organism: Aurantimicrobium photophilum (Prokaryotes > Bacteria > Actinomycetota > Aurantimicrobium)
Genes are placed on KEGG's reference pathway by orthology. The organism may not use every step.

[Reaction sequence 1 (genes listed for only part of it)]
1. L-Glutamate => L-Glutamyl-tRNA(Glu). tRNA(Glu) + L-Glutamate + ATP <=> L-Glutamyl-tRNA(Glu) + Diphosphate + AMP (R05578, EC 6.1.1.17). Catalysed by glutamyl-tRNA synthetase: AURMO_00571.
2. L-Glutamyl-tRNA(Glu) => (S)-4-Amino-5-oxopentanoate. L-Glutamyl-tRNA(Glu) + NADPH + H+ <=> (S)-4-Amino-5-oxopentanoate + tRNA(Glu) + NADP+ (R04109, EC 1.2.1.70). Catalysed by glutamyl-tRNA reductase: AURMO_00112.
3. (S)-4-Amino-5-oxopentanoate => 5-Aminolevulinate. 5-Aminolevulinate <=> (S)-4-Amino-5-oxopentanoate (R02272, EC 5.4.3.8). Catalysed by glutamate-1-semialdehyde 2,1-aminomutase: AURMO_00108.
4. 5-Aminolevulinate => Porphobilinogen. 2 5-Aminolevulinate <=> Porphobilinogen + 2 H2O (R00036, EC 4.2.1.24). Catalysed by porphobilinogen synthase: AURMO_00109.
5. Porphobilinogen => Hydroxymethylbilane. 4 Porphobilinogen + H2O <=> Hydroxymethylbilane + 4 Ammonia (R00084, EC 2.5.1.61). Catalysed by hydroxymethylbilane synthase: AURMO_00111.
6. Hydroxymethylbilane => Uroporphyrinogen III. Hydroxymethylbilane <=> Uroporphyrinogen III + H2O (R03165, EC 4.2.1.75). Catalysed by uroporphyrinogen-III synthase: AURMO_01735, AURMO_00110.
7. Uroporphyrinogen III => Coproporphyrinogen III. Uroporphyrinogen III <=> Coproporphyrinogen III + 4 CO2 (R03197, EC 4.1.1.37). Catalysed by uroporphyrinogen decarboxylase: AURMO_00113.
8. Coproporphyrinogen III => Protoporphyrinogen IX. Reaction R03220 or R06895. No gene is listed for this step.
9. Protoporphyrinogen IX => Protoporphyrin. Protoporphyrinogen IX + 3 Oxygen <=> Protoporphyrin + 3 Hydrogen peroxide (R03222, EC 1.3.3.4). Catalysed by protoporphyrinogen/coproporphyrinogen III oxidase: AURMO_00114.
10. Protoporphyrin => Heme. Protoporphyrin + Fe2+ <=> Heme + 2 H+ (R00310, EC 4.98.1.1). Catalysed by protoporphyrin/coproporphyrin ferrochelatase: AURMO_00116.

[Reaction sequence 2 (genes listed for only part of it)]
1. L-Glutamyl-tRNA(Glu) => (S)-4-Amino-5-oxopentanoate. Reaction R04109 (AURMO_00112), as in step 2 of reaction sequence 1.
2. (S)-4-Amino-5-oxopentanoate => 5-Aminolevulinate. Reaction R02272 (AURMO_00108), as in step 3 of reaction sequence 1.
3. 5-Aminolevulinate => Porphobilinogen. Reaction R00036 (AURMO_00109), as in step 4 of reaction sequence 1.
4. Porphobilinogen => Hydroxymethylbilane. Reaction R00084 (AURMO_00111), as in step 5 of reaction sequence 1.
5. Hydroxymethylbilane => Uroporphyrinogen III. Reaction R03165 (AURMO_01735, AURMO_00110), as in step 6 of reaction sequence 1.
6. Uroporphyrinogen III => Coproporphyrinogen III. Reaction R03197 (AURMO_00113), as in step 7 of reaction sequence 1.
7. Coproporphyrinogen III => Coproporphyrin III. Coproporphyrinogen III + 3 Oxygen <=> Coproporphyrin III + 3 Hydrogen peroxide (R04178, EC 1.3.3.15). Catalysed by protoporphyrinogen/coproporphyrinogen III oxidase: AURMO_00114.
8. Coproporphyrin III => Fe-coproporphyrin III. Fe-coproporphyrin III + 2 H+ <=> Coproporphyrin III + Fe2+ (R11329, EC 4.99.1.9). Catalysed by protoporphyrin/coproporphyrin ferrochelatase: AURMO_00116.
9. Fe-coproporphyrin III => Heme. Reaction R11522. No gene is listed for this step.

[Further reactions]
Uroporphyrinogen I => Coproporphyrinogen I. Uroporphyrinogen I <=> Coproporphyrinogen I + 4 CO2 (R04972, EC 4.1.1.37). Catalysed by uroporphyrinogen decarboxylase: AURMO_00113.
Heme => Heme O. Heme + H2O + trans,trans-Farnesyl diphosphate <=> Heme O + Diphosphate (R07411, EC 2.5.1.141). Catalysed by heme o synthase: AURMO_00676.
Heme O => Heme A. Heme O + H2O + 2 Acceptor <=> Heme A + 2 Reduced acceptor (R07412, EC 1.17.99.9). Catalysed by heme a synthase: AURMO_00677.

Name of this pathway: Porphyrin metabolism - Aurantimicrobium photophilum
KEGG pathway aum00860
Class: Metabolism > Metabolism of cofactors and vitamins
